Organism: Zobellella denitrificans. Proteins placed by automatic annotation (unreviewed entries).

Sub-pathway: L-valine from pyruvate
Step 1 of 4: acetolactate synthase (EC 2.2.1.6). Genes: AN401_01630 (A0A231MVZ7), ilvH (AN401_01635, A0A231MW42), AN401_18880 (A0A291HU17)
  2 pyruvate + H(+) = (2S)-2-acetolactate + CO2 [RHEA:25249]
Step 2 of 4: ketol-acid reductoisomerase (NADP(+)) (EC 1.1.1.86); ketol-acid reductoisomerase [NAD(P)(+)] (EC 1.1.1.383). Genes: ilvC (AN401_17550, A0A231N245)
  (2R)-2,3-dihydroxy-3-methylbutanoate + NADP(+) = (2S)-2-acetolactate + NADPH + H(+) [RHEA:22068]
  (2R,3R)-2,3-dihydroxy-3-methylpentanoate + NADP(+) = (S)-2-ethyl-2-hydroxy-3-oxobutanoate + NADPH + H(+) [RHEA:13493]
Step 3 of 4: dihydroxy-acid dehydratase (EC 4.2.1.9). Genes: ilvD (AN401_18865, A0A231MVI2), ilvD (AN401_00025, A0A291HJU0)
  (2R)-2,3-dihydroxy-3-methylbutanoate = 3-methyl-2-oxobutanoate + H2O [RHEA:24809]
  (2R,3R)-2,3-dihydroxy-3-methylpentanoate = (S)-3-methyl-2-oxopentanoate + H2O [RHEA:27694]
Step 4 of 4: branched-chain-amino-acid transaminase (EC 2.6.1.42). Genes: ilvE (AN401_18870, A0A231MVH6)
  L-valine + 2-oxoglutarate = 3-methyl-2-oxobutanoate + L-glutamate [RHEA:24813]
  L-leucine + 2-oxoglutarate = 4-methyl-2-oxopentanoate + L-glutamate [RHEA:18321]
  L-isoleucine + 2-oxoglutarate = (S)-3-methyl-2-oxopentanoate + L-glutamate [RHEA:24801]

Pathway: L-valine biosynthesis (amino-acid biosynthesis) in Zobellella denitrificans.
